Pyridoxal 5'-phosphate salvage in Sphingomonas baiyangensis

Class: Cofactor metabolism. Proteins placed by automatic annotation (unreviewed entries).

Sub-pathway: pyridoxal 5'-phosphate from pyridoxine 5'-phosphate
Step 1 of 1: pyridoxal 5'-phosphate synthase (EC 1.4.3.5). Genes: pdxH (FBR43_15370, A0A4U1L4V9)
  pyridoxine 5'-phosphate + O2 = pyridoxal 5'-phosphate + H2O2 [RHEA:15149]
  pyridoxamine 5'-phosphate + O2 + H2O = pyridoxal 5'-phosphate + H2O2 + NH4(+) [RHEA:15817]
